S-adenosylmethioninamine biosynthesis in Solimonas terrae

Class: Amine and polyamine biosynthesis. Proteins placed by automatic annotation (unreviewed entries).

Sub-pathway: S-adenosylmethioninamine from S-adenosyl-L-methionine
Step 1 of 1: adenosylmethionine decarboxylase (EC 4.1.1.50). Genes: speD (G7Y85_10630, A0A6M2BSK8)
  S-adenosyl-L-methionine + H(+) = S-adenosyl 3-(methylsulfanyl)propylamine + CO2 [RHEA:15981]
